Organism: Lolium perenne
Source: MapMan bin assignment (PLAZA 5.0)

Component MCM2 (1):
V3.Lp_chr4_0G16372

Component MCM3 (1):
V3.Lp_chr1_0G14440

Component MCM4 (1):
V3.Lp_chr3_0G11940

Component MCM5 (1):
V3.Lp_chr6_0G18666

Component MCM6 (1):
V3.Lp_chr1_0G5848

Component MCM7 (1):
V3.Lp_chr5_0G4262

Associated component ETG1 (1):
V3.Lp_chr3_0G2220

Associated component BICE1 (2):
V3.Lp_chr3_0G6352, V3.Lp_chr1_0G18240

MapMan bin: Cell cycle organisation > DNA replication > preinitiation > MCM replicative DNA helicase complex
Identifier: 13.2.1.2
Parent bin: Cell cycle organisation > DNA replication > preinitiation
Child terms with annotated genes: Cell cycle organisation > DNA replication > preinitiation > MCM replicative DNA helicase complex > component MCM2 (1); Cell cycle organisation > DNA replication > preinitiation > MCM replicative DNA helicase complex > component MCM3 (1); Cell cycle organisation > DNA replication > preinitiation > MCM replicative DNA helicase complex > component MCM4 (1); Cell cycle organisation > DNA replication > preinitiation > MCM replicative DNA helicase complex > component MCM5 (1); Cell cycle organisation > DNA replication > preinitiation > MCM replicative DNA helicase complex > component MCM6 (1); Cell cycle organisation > DNA replication > preinitiation > MCM replicative DNA helicase complex > component MCM7 (1); Cell cycle organisation > DNA replication > preinitiation > MCM replicative DNA helicase complex > associated component ETG1 (1); Cell cycle organisation > DNA replication > preinitiation > MCM replicative DNA helicase complex > associated component BICE1 (2)
